CTP biosynthesis via de novo pathway in Secundilactobacillus paracollinoides

Class: Pyrimidine metabolism. Proteins placed by automatic annotation (unreviewed entries).

Sub-pathway: UDP from UMP (UMPK route)
Step 1 of 1: UMP kinase (EC 2.7.4.22). Genes: pyrH (AYR63_11965, A0A1B2J0J8)
  UMP + ATP = UDP + ADP [RHEA:24400]

Sub-pathway: CTP from UDP
Step 2 of 2: CTP synthase (glutamine hydrolyzing) (EC 6.3.4.2). Genes: pyrG (AYR63_00590, A0A1B2IUR6)
  UTP + L-glutamine + ATP + H2O = CTP + L-glutamate + ADP + phosphate + 2 H(+) [RHEA:26426]
  UTP + NH4(+) + ATP = CTP + ADP + phosphate + 2 H(+) [RHEA:16597]
  L-glutamine + H2O = L-glutamate + NH4(+) [RHEA:15889]
